Molybdopterin biosynthesis in Chromohalobacter marismortui

Class: Cofactor biosynthesis. Proteins placed by automatic annotation (unreviewed entries).

Member: molybdopterin synthase (EC 2.8.1.12). Genes: C8E00_103261 (A0A4R7NPR7)
  2 [molybdopterin-synthase sulfur-carrier protein]-C-terminal-Gly-aminoethanethioate + cyclic pyranopterin phosphate + H2O = molybdopterin + 2 [molybdopterin-synthase sulfur-carrier protein]-C-terminal Gly-Gly + 2 H(+) [RHEA:26333]
Member: molybdopterin molybdotransferase (EC 2.10.1.1). Genes: C8E00_103263 (A0A4R7NQ09), C8E00_10389 (A0A4R7NQ80)
  adenylyl-molybdopterin + molybdate = Mo-molybdopterin + AMP + H(+) [RHEA:35047]
Member: GTP 3',8-cyclase (EC 4.1.99.22). Genes: moaA (C8E00_103260, A0A4R7NPQ5)
  GTP + AH2 + S-adenosyl-L-methionine = (8S)-3',8-cyclo-7,8-dihydroguanosine 5'-triphosphate + 5'-deoxyadenosine + L-methionine + A + H(+) [RHEA:49576]
Member: cyclic pyranopterin monophosphate synthase (EC 4.6.1.17). Genes: moaC (C8E00_103262, A0A4V6Q446)
  (8S)-3',8-cyclo-7,8-dihydroguanosine 5'-triphosphate = cyclic pyranopterin phosphate + diphosphate [RHEA:49580]
Other members. Genes: C8E00_10388 (A0A4R7NPS7)
